Pathway: O-Antigen nucleotide sugar biosynthesis - Photorhabdus akhurstii
KEGG pathway pakh00541
Organism: Photorhabdus akhurstii (Prokaryotes > Bacteria > Enterobacteria > Photorhabdus)
The steps and any description are KEGG's general ones. This genome's genes are matched to them by orthology.
Class: Metabolism > Glycan biosynthesis and metabolism

Und-P-alpha-L-Ara4N biosynthesis, UDP-Glc => UDP-L-Ara4FN => Und-P-alpha-L-Ara4N (module M00761, complete in this genome)
(1) UDP-glucose => UDP-glucuronate. UDP-glucose + H2O + 2 NAD+ <=> UDP-glucuronate + 2 NADH + 2 H+ (R00286, EC 1.1.1.22). Catalysed by UDPglucose 6-dehydrogenase: B0X70_12645.
(2) UDP-glucuronate => UDP-L-Ara4O. UDP-glucuronate + NAD+ <=> UDP-L-Ara4O + CO2 + NADH + H+ (R07658, EC 1.1.1.305). Catalysed by UDP-4-amino-4-deoxy-L-arabinose formyltransferase / UDP-glucuronic acid dehydrogenase (UDP-4-keto-hexauronic acid decarboxylating): B0X70_13545.
(3) UDP-L-Ara4O => UDP-L-Ara4N. UDP-L-Ara4O + L-Glutamate <=> UDP-L-Ara4N + 2-Oxoglutarate (R07659, EC 2.6.1.87). Catalysed by UDP-4-amino-4-deoxy-L-arabinose-oxoglutarate aminotransferase: B0X70_13555.
(4) UDP-L-Ara4N => UDP-L-Ara4FN. 10-Formyltetrahydrofolate + UDP-L-Ara4N <=> Tetrahydrofolate + UDP-L-Ara4FN (R07660, EC 2.1.2.13). Catalysed by UDP-4-amino-4-deoxy-L-arabinose formyltransferase / UDP-glucuronic acid dehydrogenase (UDP-4-keto-hexauronic acid decarboxylating): B0X70_13545.
(5) UDP-L-Ara4FN => Undecaprenyl phosphate alpha-L-Ara4FN. UDP-L-Ara4FN + di-trans,poly-cis-Undecaprenyl phosphate <=> Undecaprenyl phosphate alpha-L-Ara4FN + UDP (R07661, EC 2.4.2.53). Catalysed by undecaprenyl-phosphate 4-deoxy-4-formamido-L-arabinose transferase: B0X70_13550.
(6) Undecaprenyl phosphate alpha-L-Ara4FN => Undecaprenyl phosphate alpha-L-Ara4N. Undecaprenyl phosphate alpha-L-Ara4FN + H2O <=> Undecaprenyl phosphate alpha-L-Ara4N + Formate (R07662, EC 3.5.1.-). Catalysed by undecaprenyl phosphate-alpha-L-ara4FN deformylase: B0X70_13540.

ADP-LDmanHep biosynthesis, sedoheptulose-7P => ADP-LDmanHep (module M00064, complete in this genome)
(1) Sedoheptulose 7-phosphate <=> D-glycero-beta-D-manno-Heptose 7-phosphate (R05645, EC 5.3.1.28). Catalysed by D-sedoheptulose 7-phosphate isomerase: B0X70_06025.
(2) D-glycero-beta-D-manno-Heptose 7-phosphate => D-glycero-beta-D-manno-Heptose 1,7-bisphosphate. ATP + D-glycero-beta-D-manno-Heptose 7-phosphate <=> ADP + D-glycero-beta-D-manno-Heptose 1,7-bisphosphate (R05646, EC 2.7.1.167). Catalysed by D-beta-D-heptose 7-phosphate kinase / D-beta-D-heptose 1-phosphate adenosyltransferase: B0X70_19865.
(3) D-glycero-beta-D-manno-Heptose 1,7-bisphosphate => D-glycero-beta-D-manno-Heptose 1-phosphate. D-glycero-beta-D-manno-Heptose 1,7-bisphosphate + H2O <=> D-glycero-beta-D-manno-Heptose 1-phosphate + Orthophosphate (R05647, EC 3.1.3.82). Catalysed by D-glycero-D-manno-heptose 1,7-bisphosphate phosphatase: B0X70_03975.
(4) D-glycero-beta-D-manno-Heptose 1-phosphate => ADP-D-glycero-beta-D-manno-heptose. ATP + D-glycero-beta-D-manno-Heptose 1-phosphate <=> Diphosphate + ADP-D-glycero-beta-D-manno-heptose (R05644, EC 2.7.7.70). Catalysed by D-beta-D-heptose 7-phosphate kinase / D-beta-D-heptose 1-phosphate adenosyltransferase: B0X70_19865.
(5) ADP-D-glycero-beta-D-manno-heptose <=> ADP-L-glycero-beta-D-manno-heptose (R05176, EC 5.1.3.20). Catalysed by ADP-L-glycero-D-manno-heptose 6-epimerase: B0X70_24775.

CMP-KDO biosynthesis, ribulose-5P => CMP-KDO (module M00063, complete in this genome)
(1) D-Ribulose 5-phosphate <=> D-Arabinose 5-phosphate. D-Arabinose 5-phosphate <=> D-Ribulose 5-phosphate (R01530, EC 5.3.1.13). Catalysed by arabinose-5-phosphate isomerase: B0X70_20590.
(2) D-Arabinose 5-phosphate => 3-Deoxy-D-manno-octulosonate 8-phosphate. 3-Deoxy-D-manno-octulosonate 8-phosphate + Orthophosphate <=> Phosphoenolpyruvate + D-Arabinose 5-phosphate + H2O (R03254, EC 2.5.1.55). Catalysed by 2-dehydro-3-deoxyphosphooctonate aldolase (KDO 8-P synthase): B0X70_10660.
(3) 3-Deoxy-D-manno-octulosonate 8-phosphate => 3-Deoxy-D-manno-octulosonate. 3-Deoxy-D-manno-octulosonate 8-phosphate + H2O <=> 3-Deoxy-D-manno-octulosonate + Orthophosphate (R03350, EC 3.1.3.45). Catalysed by 3-deoxy-D-manno-octulosonate 8-phosphate phosphatase (KDO 8-P phosphatase): B0X70_20595.
(4) 3-Deoxy-D-manno-octulosonate => CMP-3-deoxy-D-manno-octulosonate. CTP + 3-Deoxy-D-manno-octulosonate <=> Diphosphate + CMP-3-deoxy-D-manno-octulosonate (R03351, EC 2.7.7.38). Catalysed by 3-deoxy-manno-octulosonate cytidylyltransferase (CMP-KDO synthetase): B0X70_08510.

dTDP-L-Rha biosynthesis, Glc-1P => dTDP-L-Rha (module M00793, complete in this genome)
(1) D-Glucose 1-phosphate => dTDP-glucose. dTTP + D-Glucose 1-phosphate <=> Diphosphate + dTDP-glucose (R02328, EC 2.7.7.24). Catalysed by glucose-1-phosphate thymidylyltransferase: B0X70_23540, B0X70_24625.
(2) dTDP-glucose => dTDP-4-oxo-6-deoxy-D-glucose. dTDP-glucose <=> dTDP-4-oxo-6-deoxy-D-glucose + H2O (R06513, EC 4.2.1.46). Catalysed by dTDP-glucose 4,6-dehydratase: B0X70_23545, B0X70_24615.
(3) dTDP-4-oxo-6-deoxy-D-glucose <=> dTDP-4-dehydro-beta-L-rhamnose (R06514, EC 5.1.3.13). Catalysed by dTDP-4-dehydrorhamnose 3,5-epimerase: B0X70_24630, B0X70_24660.
(4) dTDP-4-dehydro-beta-L-rhamnose => dTDP-L-rhamnose. dTDP-L-rhamnose + NADP+ <=> dTDP-4-dehydro-beta-L-rhamnose + NADPH + H+ (R02777, EC 1.1.1.133). Catalysed by dTDP-4-dehydrorhamnose reductase: B0X70_24620.

dTDP-D-Fuc4NAc biosynthesis, Glc-1P => dTDP-D-Fuc4NAc (module M01025, complete in this genome)
(1) D-Glucose 1-phosphate => dTDP-glucose. Reaction R02328 (B0X70_23540, B0X70_24625), as in step 1 of module M00793.
(2) dTDP-glucose => dTDP-4-oxo-6-deoxy-D-glucose. Reaction R06513 (B0X70_23545, B0X70_24615), as in step 2 of module M00793.
(3) dTDP-4-oxo-6-deoxy-D-glucose => dTDP-4-amino-4,6-dideoxy-D-galactose. dTDP-4-amino-4,6-dideoxy-D-galactose + 2-Oxoglutarate <=> dTDP-4-oxo-6-deoxy-D-glucose + L-Glutamate (R04438, EC 2.6.1.59). Catalysed by dTDP-4-amino-4,6-dideoxygalactose transaminase: B0X70_23530.
(4) dTDP-4-amino-4,6-dideoxy-D-galactose => dTDP-4-acetamido-4,6-dideoxy-alpha-D-galactose. Acetyl-CoA + dTDP-4-amino-4,6-dideoxy-D-galactose <=> CoA + dTDP-4-acetamido-4,6-dideoxy-alpha-D-galactose (R10142, EC 2.3.1.210). Catalysed by dTDP-4-amino-4,6-dideoxy-D-galactose acyltransferase: B0X70_23535.

UDP-ManNAcA biosynthesis, UDP-GlcNAc => UDP-ManNAcA (module M01014, complete in this genome)
(1) UDP-N-acetyl-alpha-D-glucosamine <=> UDP-N-acetyl-D-mannosamine (R00420, EC 5.1.3.14). Catalysed by UDP-N-acetylglucosamine 2-epimerase (non-hydrolysing): B0X70_23555.
(2) UDP-N-acetyl-D-mannosamine => UDP-N-acetyl-D-mannosaminouronate. UDP-N-acetyl-D-mannosamine + 2 NAD+ + H2O <=> UDP-N-acetyl-D-mannosaminouronate + 2 NADH + 2 H+ (R03317, EC 1.1.1.336). Catalysed by UDP-N-acetyl-D-mannosaminuronic acid dehydrogenase: B0X70_23550.

CDP-Abe biosynthesis, Glc-1P => CDP-Abe (module M01030, partly present)
(1) D-Glucose 1-phosphate <=> CDP-glucose. CTP + D-Glucose 1-phosphate <=> Diphosphate + CDP-glucose (R00956, EC 2.7.7.33). Catalysed by glucose-1-phosphate cytidylyltransferase: B0X70_24640.
(2) CDP-glucose => CDP-4-dehydro-6-deoxy-D-glucose. CDP-glucose <=> CDP-4-dehydro-6-deoxy-D-glucose + H2O (R02426, EC 4.2.1.45). Catalysed by CDP-glucose 4,6-dehydratase: B0X70_24645.
(3) CDP-4-dehydro-6-deoxy-D-glucose => CDP-4-dehydro-3,6-dideoxy-D-glucose. CDP-4-dehydro-3,6-dideoxy-D-glucose + NAD+ + H2O <=> CDP-4-dehydro-6-deoxy-D-glucose + NADH + H+ (R03391, EC 1.17.1.1). Catalysed by CDP-4-dehydro-6-deoxyglucose reductase, E3: B0X70_24635. Alternatively: CDP-4-dehydro-3,6-dideoxy-D-glucose + NADP+ + H2O <=> CDP-4-dehydro-6-deoxy-D-glucose + NADPH + H+ (R03392, EC 1.17.1.1). Catalysed by CDP-4-dehydro-6-deoxyglucose reductase, E3: B0X70_24635.
(4) CDP-4-dehydro-3,6-dideoxy-D-glucose => CDP-abequose. CDP-4-dehydro-3,6-dideoxy-D-glucose + NADPH + H+ <=> CDP-abequose + NADP+ (R08711, EC 1.1.1.341). Catalysed by CDP-abequose synthase: B0X70_24655.

UDP-ManNAc3NAcA biosynthesis, UDP-GlcNAc => UDP-ManNAc3NAcA (module M01035, partly present)
(1) UDP-N-acetyl-alpha-D-glucosamine => UDP-N-acetyl-2-amino-2-deoxy-D-glucuronate. UDP-N-acetyl-alpha-D-glucosamine + 2 NAD+ + H2O <=> UDP-N-acetyl-2-amino-2-deoxy-D-glucuronate + 2 NADH + 2 H+ (R00421, EC 1.1.1.136). Catalysed by UDP-N-acetyl-D-glucosamine dehydrogenase: B0X70_24545.
(2) UDP-N-acetyl-2-amino-2-deoxy-D-glucuronate => UDP-2-acetamido-2-deoxy-alpha-D-ribo-hex-3-uluronate. Reaction R10140. No gene is listed for this step.
(3) UDP-2-acetamido-2-deoxy-alpha-D-ribo-hex-3-uluronate => UDP-2-acetamido-3-amino-2,3-dideoxy-alpha-D-glucuronate. UDP-2-acetamido-2-deoxy-alpha-D-ribo-hex-3-uluronate + L-Glutamate <=> UDP-2-acetamido-3-amino-2,3-dideoxy-alpha-D-glucuronate + 2-Oxoglutarate (R10141, EC 2.6.1.98). Catalysed by UDP-2-acetamido-2-deoxy-ribo-hexuluronate aminotransferase: B0X70_24560.
(4) UDP-2-acetamido-3-amino-2,3-dideoxy-alpha-D-glucuronate => UDP-2,3-diacetamido-2,3-dideoxy-alpha-D-glucuronate. Acetyl-CoA + UDP-2-acetamido-3-amino-2,3-dideoxy-alpha-D-glucuronate <=> CoA + UDP-2,3-diacetamido-2,3-dideoxy-alpha-D-glucuronate (R10100, EC 2.3.1.201). Catalysed by UDP-2-acetamido-3-amino-2,3-dideoxy-glucuronate N-acetyltransferase: B0X70_24555.
(5) UDP-2,3-diacetamido-2,3-dideoxy-alpha-D-glucuronate <=> UDP-2,3-diacetamido-2,3-dideoxy-alpha-D-mannuronate (R09600, EC 5.1.3.23). Catalysed by UDP-GlcNAc3NAcA epimerase: B0X70_24585.

GDP-DDmanHep biosynthesis, sedoheptulose-7P => GDP-DDmanHep (module M01028, partly present)
(1) Sedoheptulose 7-phosphate <=> D-glycero-alpha-D-manno-Heptose 7-phosphate (R09769, EC 5.3.1.28). Catalysed by D-sedoheptulose 7-phosphate isomerase: B0X70_06025.
(2) D-glycero-alpha-D-manno-Heptose 7-phosphate => D-glycero-alpha-D-manno-Heptose 1,7-bisphosphate. Reaction R09770. No gene is listed for this step.
(3) D-glycero-alpha-D-manno-Heptose 1,7-bisphosphate => D-glycero-alpha-D-manno-Heptose 1-phosphate. D-glycero-alpha-D-manno-Heptose 1,7-bisphosphate + H2O <=> D-glycero-alpha-D-manno-Heptose 1-phosphate + Orthophosphate (R09771, EC 3.1.3.83). Catalysed by D-glycero-D-manno-heptose 1,7-bisphosphate phosphatase: B0X70_03975.
(4) D-glycero-alpha-D-manno-Heptose 1-phosphate => GDP-D-glycero-alpha-D-manno-heptose. Reaction R09772. No gene is listed for this step.

Further reactions
UDP-N-acetyl-alpha-D-glucosamine => UDP-2-acetamido-4-dehydro-2,6-dideoxyglucose. UDP-N-acetyl-alpha-D-glucosamine <=> UDP-2-acetamido-4-dehydro-2,6-dideoxyglucose + H2O (R10266, EC 4.2.1.135). Catalysed by UDP-N-acetylglucosamine 4,6-dehydratase: B0X70_24605.
D-Glucose 1-phosphate <=> UDP-glucose. UTP + D-Glucose 1-phosphate <=> Diphosphate + UDP-glucose (R00289, EC 2.7.7.9). Catalysed by UTP--glucose-1-phosphate uridylyltransferase: B0X70_12650.
N-Acetyl-alpha-D-glucosamine 1-phosphate => UDP-N-acetyl-alpha-D-glucosamine. UTP + N-Acetyl-alpha-D-glucosamine 1-phosphate <=> Diphosphate + UDP-N-acetyl-alpha-D-glucosamine (R00416, EC 2.7.7.23). Catalysed by bifunctional UDP-N-acetylglucosamine pyrophosphorylase / glucosamine-1-phosphate N-acetyltransferase: B0X70_00175.

Modules complete in this genome
CMP-KDO biosynthesis, ribulose-5P => CMP-KDO (M00063)
ADP-LDmanHep biosynthesis, sedoheptulose-7P => ADP-LDmanHep (M00064)
Und-P-alpha-L-Ara4N biosynthesis, UDP-Glc => UDP-L-Ara4FN => Und-P-alpha-L-Ara4N (M00761)
dTDP-L-Rha biosynthesis, Glc-1P => dTDP-L-Rha (M00793)
UDP-ManNAcA biosynthesis, UDP-GlcNAc => UDP-ManNAcA (M01014)
dTDP-D-Fuc4NAc biosynthesis, Glc-1P => dTDP-D-Fuc4NAc (M01025)
